Pathway: Basal transcription factors - Anoplophora glabripennis (Asian longhorned beetle)
KEGG pathway agb03022
Organism: Anoplophora glabripennis (Asian longhorned beetle) (Eukaryotes > Animals > Insects > Coleoptera)
Genes are placed on KEGG's reference pathway by orthology. The organism may not use every step.
Class: Genetic Information Processing > Transcription

Genes
- 108910849: transcription initiation factor IIA subunit 1-like [K03122]
- 108916390: transcription initiation factor IIA subunit 1 [K03122]
- TfIIA-S (108908521): transcription initiation factor IIA subunit 2 [K03123]
- TfIIB (108908406): transcription initiation factor IIB [K03124]
- 108908612: TATA-box-binding protein [K03120]
- Trf2 (108915800): TATA box-binding protein-like protein 1 [K03120]
- 108916161: TATA-box-binding protein [K03120]
- Taf1 (108903827): transcription initiation factor TFIID subunit 1 isoform X1 [K03125; EC 2.3.1.48, 2.7.11.1]
- Taf2 (108907803): transcription initiation factor TFIID subunit 2 [K03128]
- 108904614: transcription initiation factor TFIID subunit 7-like isoform X1 [K03132]
- 108910963: transcription initiation factor TFIID subunit 7 [K03132]
- 108913029: transcription initiation factor TFIID subunit 8 [K14649]
- Taf3 (108903204): transcription initiation factor TFIID subunit 3 [K14650]
- Taf10 (108910211): transcription initiation factor TFIID subunit 10 [K03134]
- 108914713: TAF5-like RNA polymerase II p300/CBP-associated factor-associated factor 65 kDa subunit 5L [K03130]
- Taf4 (108917486): transcription initiation factor TFIID subunit 4 isoform X1 [K03129]
- Taf12 (108906422): transcription initiation factor TFIID subunit 12 [K03126]
- 108903188: uncharacterized protein LOC108903188 [K03131]
- Taf6 (108906180): transcription initiation factor TFIID subunit 6 isoform X1 [K03131]
- Taf9 (108909845): transcription initiation factor TFIID subunit 9 [K14535]
- Taf11 (108909849): transcription initiation factor TFIID subunit 11 isoform X1 [K03135]
- Taf13 (108903834): transcription initiation factor TFIID subunit 13 [K03127]
- TfIIEalpha (108909142): general transcription factor IIE subunit 1 [K03136]
- TfIIEbeta (108903906): general transcription factor IIE subunit 2 [K03137]
- TfIIFalpha (108907170): general transcription factor IIF subunit 1 [K03138]
- TfIIFbeta (108910800): general transcription factor IIF subunit 2 [K03139; EC 5.6.2.-]
- Tfb1 (108917344): general transcription factor IIH subunit 1 [K03141]
- Ssl1 (108906724): general transcription factor IIH subunit 2 [K03142]
- Tfb4 (108910499): general transcription factor IIH subunit 3 [K03143]
- mrn (108907817): general transcription factor IIH subunit 4 [K03144]
- hay (108909612): DNA excision repair protein haywire [K10843; EC 5.6.2.4]
- Xpd (108907403): TFIIH basal transcription factor complex helicase XPD subunit isoform X2 [K10844; EC 5.6.2.3]
- Tfb5 (108906910): general transcription factor IIH subunit 5 [K10845]
- Cdk7 (108908215): cyclin-dependent kinase 7 [K02202; EC 2.7.11.22, 2.7.11.23]
- Mat1 (108909760): CDK-activating kinase assembly factor MAT1 [K10842]
- 108908818: cyclin-H [K06634]
